Upstream protein: BLK
Organism: Homo sapiens
Modification: phosphorylation
Evidence: text mining, prediction, high-throughput screens or automatic expansion of pathway diagrams; not curated as such by hand; the effect may be indirect
Protein name: Tyrosine-protein kinase Blk

Proteins and sites reported downstream:
ABL1: Tyr226 [NCI-PID; PMID 11847100, 16076903, 16787943]; Tyr393 [NCI-PID; PMID 11847100, 16076903, 16787943]
BANK1: Tyr146 [RLIMS-P; PMID 23555801]; Tyr484 [RLIMS-P; PMID 23555801]
BLK: Tyr389 [RLIMS-P; PMID 22797726]
CD79A: Tyr188 [Reactome]; Tyr199 [Reactome]
CD79B: Tyr196 [Reactome]; Tyr207 [Reactome]
DAPP1: Tyr139 [NCI-PID; PMID 10770799, 11102801, 14688341]
DOK1: Tyr449 [NCI-PID; PMID 11489946, 11841937, 16537894]
EGFR: Tyr1016 [NCI-PID; PMID 11160627]; Tyr1069 [NCI-PID; PMID 11160627]; Tyr1092 [NCI-PID; PMID 11160627]; Tyr1110 [NCI-PID; PMID 11160627]; Tyr1172 [NCI-PID; PMID 11160627]; Tyr1197 [NCI-PID; PMID 11160627]
NGEF: Tyr179 [NCI-PID; PMID 11336673, 15848799]
PRKCD: Tyr313 [NCI-PID; PMID 10319993]
PTK2: Tyr397 [NCI-PID; PMID 10753828, 11369622, 12590707, 15728464]
SNCA: Tyr125 [NCI-PID; PMID 11078745, 12096713]; Ser129 [NCI-PID; PMID 11078745, 12096713]
STAT3: Tyr705 [NCI-PID; PMID 10815799, 11404481, 9344858, 9484840]